Pathway: Aminobenzoate degradation - Adhaeretor mobilis
KEGG pathway amob00627
Organism: Adhaeretor mobilis (Prokaryotes > Bacteria > Planctomycetota > Adhaeretor)
Genes are placed on KEGG's reference pathway by orthology. The organism may not use every step.
Class: Metabolism > Xenobiotics biodegradation and metabolism

Reactions
Benzoyl phosphate => Benzoate. Benzoyl phosphate + H2O <=> Benzoate + Orthophosphate (R01421, EC 3.6.1.7). Catalysed by acylphosphatase: yccX (HG15A2_17240).
Phenol => 4-Hydroxybenzoate. 4-Hydroxybenzoate <=> Phenol + CO2 (R01238, EC 4.1.1.61). Catalysed by flavin prenyltransferase: HG15A2_43570.
